Transport of Mature Transcript to Cytoplasm

Organism: Caenorhabditis elegans
Source: Reactome R-CEL-72202; GO: mRNA export from nucleus (GO:0006406)

Inferred computationally, by protein orthology, from the curated human pathway; names of forms and residue numbers follow that pathway's proteins.

Part of: Processing of Capped Intron-Containing Pre-mRNA
Child pathways:
- Transport of Mature mRNA derived from an Intron-Containing Transcript
- Transport of Mature mRNAs Derived from Intronless Transcripts

Participating genes (sub-pathways included) (63): A0A168H365, Y53G8AR.6, Y57G11A.5, aly-3, casc-3, cdl-1, cpsf-1, cpsf-2, cpsf-3, cpsf-4, eif-4A3, fipp-1, hel-1, ife-1, mag-1, mog-1, ncbp-1, ncbp-2, npp-1, npp-10, npp-11, npp-12, npp-13, npp-14, npp-15, npp-16, npp-18, npp-19, npp-2, npp-20, npp-21, npp-22, npp-23, npp-3, npp-5, npp-6, npp-7, npp-8, nxf-1, nxf-2, nxt-1, pfs-2, prp-17, rae-1, rnp-4, rnp-5, rsp-2, rsp-3, rsp-4, rsp-5, rsp-6, rsp-7, rsr-1, sluh-7, smg-4, symk-1, thoc-1, thoc-2, thoc-3, thoc-5, thoc-7, uaf-1, uaf-2